# External stimuli response > symbiont > solute transport > phosphate transporter (PT4)

Organism: Oropetium thomaeum
Source: MapMan bin assignment (PLAZA 5.0)

Genes assigned to this bin (1):
- Ot_Chr3_g11726

Identifier: 26.10.4.2
Parent bin: External stimuli response > symbiont > solute transport
